Sulfur metabolism - Paracoccus jeotgali
KEGG pathway paru00920
Organism: Paracoccus jeotgali (Prokaryotes > Bacteria > Alphaproteobacteria > Paracoccus)
The steps and any description are KEGG's general ones. This genome's genes are matched to them by orthology.
Class: Metabolism > Energy metabolism

Sulfur is an essential element for life and the metabolism of organic sulfur compounds plays an important role in the global sulfur cycle. Sulfur occurs in various oxidation states ranging from +6 in sulfate to -2 in sulfide (H2S). Sulfate reduction can occur in both an energy consuming assimilatory pathway and an energy producing dissimilatory pathway. The assimilatory pathway, which is found in a wide range of organisms, produces reduced sulfur compounds for the biosynthesis of S-containing amino acids and does not lead to direct excretion of sulfide. In the dissimilatory pathway, which is restricted to obligatory anaerobic bacterial and archaeal lineages, sulfate (or sulfur) is the terminal electron acceptor of the respiratory chain producing large quantities of inorganic sulfide. Both pathways start from the activation of sulfate by reaction with ATP to form adenylyl sulfate (APS). In the assimilatory pathway APS is converted to 3'-phosphoadenylyl sulfate (PAPS) and then reduced to sulfite, and sulfite is further reduced to sulfide by the assimilatory sulfite reductase. In the dissimilatory pathway APS is directly reduced to sulfite, and sulfite is further reduced to sulfide by the dissimilatory sulfite reductase. The capacity for oxidation of sulfur is quite widespread among bacteria and archaea, comprising phototrophs and chemolithoautotrophs. The SOX (sulfur-oxidation) system is a well-known sulfur oxidation pathway and is found in both photosynthetic and non-photosynthetic sulfur-oxidizing bacteria. Green sulfur bacteria and purple sulfur bacteria carry out anoxygenic photosynthesis with reduced sulfur compounds such as sulfide and elemental sulfur, as well as thiosulfate (in some species with the SOX system), as the electron donor for photoautotrophic growth. In some chemolithoautotrophic sulfur oxidizers (such as Thiobacillus denitrificans), it has been suggested that dissimilatory sulfur reduction enzymes operate in the reverse direction, forming a sulfur oxidation pathway from sulfite to APS and then to sulfate.

## Cysteine biosynthesis, serine => cysteine (module M00021, complete in this genome)
1. L-Serine => O-Acetyl-L-serine. L-Serine + Acetyl-CoA <=> O-Acetyl-L-serine + CoA (R00586, EC 2.3.1.30). Catalysed by serine O-acetyltransferase: cysE (CYR75_03645).
2. O-Acetyl-L-serine + Hydrogen sulfide => L-Cysteine. O-Acetyl-L-serine + Hydrogen sulfide <=> L-Cysteine + Acetate (R00897, EC 2.5.1.47). Catalysed by cysteine synthase: CYR75_06460, CYR75_15810.

## Dimethylsulfoniopropionate (DMSP) degradation, demethylation pathway, DMSP => methanethiol (module M00990, partly present)
1. S,S-Dimethyl-beta-propiothetin => 3-(Methylthio)propanoate. Reaction R10333. No gene is listed for this step.
2. 3-(Methylthio)propanoate => 3-(Methylthio)propanoyl-CoA. ATP + 3-(Methylthio)propanoate + CoA <=> AMP + Diphosphate + 3-(Methylthio)propanoyl-CoA (R10820, EC 6.2.1.44). Catalysed by 3-(methylthio)propionyl---CoA ligase: CYR75_15675, CYR75_10910.
3. 3-(Methylthio)propanoyl-CoA => 3-(Methylthio)acryloyl-CoA. 3-(Methylthio)propanoyl-CoA + Acceptor <=> 3-(Methylthio)acryloyl-CoA + Reduced acceptor (R11130, EC 1.3.99.41). Catalysed by 3-(methylsulfanyl)propanoyl-CoA dehydrogenase: CYR75_03310, CYR75_11115.
4. 3-(Methylthio)acryloyl-CoA => Methanethiol + Acetaldehyde. 3-(Methylthio)acryloyl-CoA + 2 H2O <=> Acetaldehyde + Methanethiol + CoA + CO2 (R10936, EC 4.2.1.155). Catalysed by (methylthio)acryloyl-CoA hydratase: CYR75_11380.

## Further reactions
Sulfate <=> Adenylyl sulfate. ATP + Sulfate <=> Diphosphate + Adenylyl sulfate (R00529, EC 2.7.7.4). Catalysed by sulfate adenylyltransferase: CYR75_04835.
Sulfite <=> Hydrogen sulfide. Hydrogen sulfide + 3 NADP+ + 3 H2O <=> Sulfite + 3 NADPH + 3 H+ (R00858, EC 1.8.1.2). Catalysed by sulfite reductase (NADPH) flavoprotein alpha-component: CYR75_13425; sulfite reductase (NADPH) hemoprotein beta-component: CYR75_13655.
Thiosulfate => Sulfate. Thiosulfate + 5 H2O + 8 Ferricytochrome c <=> 2 Sulfate + 8 Ferrocytochrome c + 10 H+ (R10151). Catalysed by L-cysteine S-thiosulfotransferase: soxA (CYR75_11910); L-cysteine S-thiosulfotransferase: soxX (CYR75_11895); S-sulfosulfanyl-L-cysteine sulfohydrolase: soxB (CYR75_11915); sulfane dehydrogenase subunit SoxC: soxC (CYR75_11920); sulfur-oxidizing protein SoxY: soxY (CYR75_11900); sulfur-oxidizing protein SoxZ: soxZ (CYR75_11905); S-disulfanyl-L-cysteine oxidoreductase SoxD: CYR75_11925.
3'-Phosphoadenylyl sulfate => Adenylyl sulfate. 3'-Phosphoadenylyl sulfate + H2O <=> Adenylyl sulfate + Orthophosphate (R00508, EC 3.1.3.7). Catalysed by 3'(2'), 5'-bisphosphate nucleotidase: cysQ (CYR75_11220).
O-Succinyl-L-homoserine + Hydrogen sulfide => Succinate + L-Homocysteine. O-Succinyl-L-homoserine + Hydrogen sulfide <=> L-Homocysteine + Succinate (R01288, EC 2.5.1.-). Catalysed by O-succinylhomoserine sulfhydrylase: metZ (CYR75_01975).
Hydrogen sulfide => Polysulfide. n Hydrogen sulfide + n Quinone <=> Polysulfide + n Hydroquinone (R10152, EC 1.8.5.4). Catalysed by sulfide:quinone oxidoreductase: CYR75_14355.
Thiosulfate => Sulfite. Thiosulfate + Cyanide ion <=> Sulfite + Thiocyanate (R01931, EC 2.8.1.1). Catalysed by thiosulfate/3-mercaptopyruvate sulfurtransferase: CYR75_03960.
Tetrathionate => Thiosulfate. Tetrathionate + 2 e- <=> 2 Thiosulfate (R10150). Catalysed by tetrathionate reductase subunit A: CYR75_14550; tetrathionate reductase subunit B: CYR75_14540; tetrathionate reductase subunit C: CYR75_14545.
L-Homoserine => O-Succinyl-L-homoserine. Succinyl-CoA + L-Homoserine <=> CoA + O-Succinyl-L-homoserine (R01777, EC 2.3.1.46). Catalysed by homoserine O-succinyltransferase/O-acetyltransferase: CYR75_08925.

## Modules complete in this genome
Cysteine biosynthesis, serine => cysteine (M00021)
Sulfur oxidation, SOX system, thiosulfate => sulfate (M00595)
